Organism: Actinomadura luteofluorescens. Proteins placed by automatic annotation (unreviewed entries).

Other members. Genes: BJY14_004945 (A0A7Y9EJQ3)

Pathway: acetoin degradation (ketone degradation) in Actinomadura luteofluorescens.
